Glyoxylate and dicarboxylate metabolism in Eggerthella lenta W1BHI6
Subsystem of AGORA2 Eggerthella lenta W1BHI6, a genome-scale metabolic model of Eggerthella lenta W1BHI6, version 2.01. It holds 7 reactions and 52 genes.

reaction | equation | compartment | EC | gene rule | PMID
2H3OGL: 2-Hydroxy-3-oxoadipate glyoxylate-lyase (carboxylating) | 2-Hydroxy-3-oxoadipate + CO2 <=> 2-Oxoglutarate + glyoxylate + H+ | cytosol | - | Eggerthella_lenta_W1BHI6.CDS.963_CDS or Eggerthella_lenta_W1BHI6.CDS.963 | -
GLXO1: Glyoxylate Oxidase | glyoxylate + H2O + NAD+ => 2 H+ + NADH + oxalate(2-) | cytosol | - | Eggerthella_lenta_W1BHI6.CDS.2420 or Eggerthella_lenta_W1BHI6.CDS.2420_CDS | -
FDH: Formate Dehydrogenase | Formate + NAD+ => CO2 + NADH | cytosol | 1.2.1.2 | (Eggerthella_lenta_W1BHI6.CDS.485_CDS or Eggerthella_lenta_W1BHI6.CDS.486 or Eggerthella_lenta_W1BHI6.CDS.486_CDS or Eggerthella_lenta_W1BHI6.CDS.485) or (Eggerthella_lenta_W1BHI6.CDS.1578_CDS or Eggerthella_lenta_W1BHI6.CDS.592_CDS or Eggerthella_lenta_W1BHI6.CDS.1026_CDS or Eggerthella_lenta_W1BHI6.CDS.1944_CDS or Eggerthella_lenta_W1BHI6.CDS.1566_CDS or Eggerthella_lenta_W1BHI6.CDS.2644_CDS or Eggerthella_lenta_W1BHI6.CDS.1214_CDS or Eggerthella_lenta_W1BHI6.CDS.1049 or Eggerthella_lenta_W1BHI6.CDS.2113_CDS or Eggerthella_lenta_W1BHI6.CDS.1049_CDS or Eggerthella_lenta_W1BHI6.CDS.1572 or Eggerthella_lenta_W1BHI6.CDS.1214 or Eggerthella_lenta_W1BHI6.CDS.657 or Eggerthella_lenta_W1BHI6.CDS.1542 or Eggerthella_lenta_W1BHI6.CDS.2113 or Eggerthella_lenta_W1BHI6.CDS.1566 or Eggerthella_lenta_W1BHI6.CDS.1542_CDS or Eggerthella_lenta_W1BHI6.CDS.2644 or Eggerthella_lenta_W1BHI6.CDS.1026 or Eggerthella_lenta_W1BHI6.CDS.669 or Eggerthella_lenta_W1BHI6.CDS.1583_CDS or Eggerthella_lenta_W1BHI6.CDS.657_CDS or Eggerthella_lenta_W1BHI6.CDS.637_CDS or Eggerthella_lenta_W1BHI6.CDS.1944 or Eggerthella_lenta_W1BHI6.CDS.592 or Eggerthella_lenta_W1BHI6.CDS.669_CDS or Eggerthella_lenta_W1BHI6.CDS.1572_CDS or Eggerthella_lenta_W1BHI6.CDS.637 or Eggerthella_lenta_W1BHI6.CDS.1578 or Eggerthella_lenta_W1BHI6.CDS.1583) or (Eggerthella_lenta_W1BHI6.CDS.490_CDS or Eggerthella_lenta_W1BHI6.CDS.490) | -
GCALDL: Glycoaldehyde:CO2 ligase | CO2 + glycolaldehyde => H+ + 3-hydroxypyruvate | cytosol | 4.1.1.40 | Eggerthella_lenta_W1BHI6.CDS.181 or Eggerthella_lenta_W1BHI6.CDS.181_CDS or Eggerthella_lenta_W1BHI6.CDS.2466 or Eggerthella_lenta_W1BHI6.CDS.2466_CDS | -
GLYCK2: Glycerate Kinase | ATP + D-glycerate => D-Glycerate 2-phosphate + ADP + H+ | cytosol | 2.7.1.165, 2.7.1.31 | Eggerthella_lenta_W1BHI6.CDS.980_CDS or Eggerthella_lenta_W1BHI6.CDS.980 | -
PGLYCP: Phosphoglycolate Phosphatase | 2-phosphonatoglycolate(3-) + H2O => glycolate + phosphate | cytosol | 3.1.3.18 | Eggerthella_lenta_W1BHI6.CDS.1093 or Eggerthella_lenta_W1BHI6.CDS.1093_CDS | -
TARTD: L(+)-tartrate dehydratase | L-tartrate => H2O + Oxaloacetate | cytosol | 4.2.1.32 | (Eggerthella_lenta_W1BHI6.CDS.2257 or Eggerthella_lenta_W1BHI6.CDS.2257_CDS) or (Eggerthella_lenta_W1BHI6.CDS.2604 or Eggerthella_lenta_W1BHI6.CDS.2604_CDS) | -